A KEGG organism pathway
Organism: Candidatus Viadribacter manganicus (Prokaryotes > Bacteria > Alphaproteobacteria > Viadribacter)
Derived from the reference map by orthology, which does not show that the pathway is active here.

[Interactions and regulation (reference wiring, genes placed by orthology)]
  ATE48_04360 [MMAB] activates Cob(II)alamin by binding.
  Cobamide coenzyme activates ATE48_02440 [MUT]/ATE48_02460 [MUT].

[Genes]
  ATE48_04360: cob(I)yrinic acid a c-diamide adenosyltransferase [K00798; EC 2.5.1.17]
  ATE48_02440: hypothetical protein [K01847; EC 5.4.99.2]
  ATE48_02460: methylmalonyl-CoA mutase [K01847; EC 5.4.99.2]
  ATE48_05410: hypothetical protein [K00548; EC 2.1.1.13]
  ATE48_05420: 5-methyltetrahydrofolate--homocysteine methyltransferase [K00548; EC 2.1.1.13]

The pathway described above: Cobalamin transport and metabolism - Candidatus Viadribacter manganicus
KEGG pathway cbot04980
Class: Organismal Systems > Digestive system
